Phosphatidylcholine biosynthesis in Gossypium hirsutum

Class: Phospholipid metabolism. Proteins placed by automatic annotation (unreviewed entries).

Member: phosphatidyl-N-methylethanolamine N-methyltransferase (EC 2.1.1.71). Genes: LOC107901686 (A0A1U8J4X2)
  a 1,2-diacyl-sn-glycero-3-phospho-N-methylethanolamine + S-adenosyl-L-methionine = a 1,2-diacyl-sn-glycero-3-phospho-N,N-dimethylethanolamine + S-adenosyl-L-homocysteine + H(+) [RHEA:32735]
  a 1,2-diacyl-sn-glycero-3-phospho-N,N-dimethylethanolamine + S-adenosyl-L-methionine = a 1,2-diacyl-sn-glycero-3-phosphocholine + S-adenosyl-L-homocysteine + H(+) [RHEA:32739]
Member: phosphatidyl-N-methylethanolamine N-methyltransferase (EC 2.1.1.71). Genes: LOC107962277 (A0A1U8PSG8)
  a 1,2-diacyl-sn-glycero-3-phospho-N,N-dimethylethanolamine + S-adenosyl-L-methionine = a 1,2-diacyl-sn-glycero-3-phosphocholine + S-adenosyl-L-homocysteine + H(+) [RHEA:32739]
  a 1,2-diacyl-sn-glycero-3-phospho-N-methylethanolamine + S-adenosyl-L-methionine = a 1,2-diacyl-sn-glycero-3-phospho-N,N-dimethylethanolamine + S-adenosyl-L-homocysteine + H(+) [RHEA:32735]
Other members. Genes: LOC107906569 (A0A1U8JK95), LOC107959130 (A0A1U8PHC1)
